A KEGG organism pathway
Organism: Halohasta litchfieldiae (Prokaryotes > Archaea > Methanobacteriota > Halohasta)
Projected from a reference pathway through KEGG orthologs, so not all of it need apply to this organism.
Only part of this genome's gene assignments is listed here.

Reaction sequence 1
1) L-Aspartate => 4-Phospho-L-aspartate. ATP + L-Aspartate <=> ADP + 4-Phospho-L-aspartate (R00480, EC 2.7.2.4). Catalysed by aspartate kinase: halTADL_1916.
2) 4-Phospho-L-aspartate => L-Aspartate 4-semialdehyde. L-Aspartate 4-semialdehyde + Orthophosphate + NADP+ <=> 4-Phospho-L-aspartate + NADPH + H+ (R02291, EC 1.2.1.11). Catalysed by aspartate-semialdehyde dehydrogenase: halTADL_0714.
3) L-Aspartate 4-semialdehyde <=> L-Homoserine. L-Homoserine + NAD+ <=> L-Aspartate 4-semialdehyde + NADH + H+ (R01773, EC 1.1.1.3). Catalysed by homoserine dehydrogenase: halTADL_0649. Alternatively: L-Homoserine + NADP+ <=> L-Aspartate 4-semialdehyde + NADPH + H+ (R01775, EC 1.1.1.3). Catalysed by homoserine dehydrogenase: halTADL_0649.
4) L-Homoserine => O-Phospho-L-homoserine. ATP + L-Homoserine <=> ADP + O-Phospho-L-homoserine (R01771, EC 2.7.1.39). Catalysed by homoserine kinase: halTADL_3360.
5) O-Phospho-L-homoserine => L-Threonine. O-Phospho-L-homoserine + H2O <=> L-Threonine + Orthophosphate (R01466, EC 4.2.3.1). Catalysed by threonine synthase: halTADL_0947, halTADL_2266.

Reaction sequence 2
1) Glycine + Lipoylprotein <=> [Protein]-S8-aminomethyldihydrolipoyllysine + CO2 (R03425, EC 1.4.4.2). Catalysed by glycine cleavage system P protein (glycine dehydrogenase) subunit 1: halTADL_2964; glycine cleavage system P protein (glycine dehydrogenase) subunit 2: halTADL_2963.
2) [Protein]-S8-aminomethyldihydrolipoyllysine + Tetrahydrofolate <=> Dihydrolipoylprotein + 5,10-Methylenetetrahydrofolate + Ammonia (R04125, EC 2.1.2.10). Catalysed by glycine cleavage system T protein (aminomethyltransferase): halTADL_2309, halTADL_2966.
3) Dihydrolipoylprotein => Lipoylprotein. Dihydrolipoylprotein + NAD+ <=> Lipoylprotein + NADH + H+ (R03815, EC 1.8.1.4). Catalysed by dihydrolipoyl dehydrogenase: halTADL_0430, halTADL_2144.
4) From the substrate of step 2: Glycine + Tetrahydrofolate => Ammonia + 5,10-Methylenetetrahydrofolate. Glycine + Tetrahydrofolate + NAD+ <=> 5,10-Methylenetetrahydrofolate + Ammonia + CO2 + NADH + H+ (R01221, EC 1.4.1.27). Catalysed by glycine cleavage system P protein (glycine dehydrogenase) subunit 1: halTADL_2964; glycine cleavage system P protein (glycine dehydrogenase) subunit 2: halTADL_2963; dihydrolipoyl dehydrogenase: halTADL_0430, halTADL_2144; glycine cleavage system T protein (aminomethyltransferase): halTADL_2309, halTADL_2966; glycine cleavage system H protein: halTADL_2965.

Reaction sequence 3 (genes listed for only part of it)
1) 3-Phospho-D-glycerate <=> 3-Phosphonooxypyruvate. 3-Phospho-D-glycerate + NAD+ <=> 3-Phosphonooxypyruvate + NADH + H+ (R01513, EC 1.1.1.95). Catalysed by D-3-phosphoglycerate dehydrogenase / 2-oxoglutarate reductase: halTADL_0088, halTADL_0315, halTADL_0558, halTADL_0685, halTADL_2045, halTADL_2670.
2) 3-Phosphonooxypyruvate <=> O-Phospho-L-serine. Reaction R04173.
3) O-Phospho-L-serine => L-Serine. O-Phospho-L-serine + H2O <=> L-Serine + Orthophosphate (R00582, EC 3.1.3.3). Catalysed by phosphoserine phosphatase: halTADL_2046.

Further reactions
Glycine <=> L-Serine. 5,10-Methylenetetrahydrofolate + Glycine + H2O <=> Tetrahydrofolate + L-Serine (R00945, EC 2.1.2.1). Catalysed by glycine hydroxymethyltransferase: halTADL_3114.
L-Serine => Pyruvate. L-Serine <=> Pyruvate + Ammonia (R00220, EC 4.3.1.19). Catalysed by threonine dehydratase: halTADL_1933.
L-Threonine => 2-Oxobutanoate. L-Threonine <=> 2-Oxobutanoate + Ammonia (R00996, EC 4.3.1.19). Catalysed by threonine dehydratase: halTADL_1933.
L-Serine => L-Tryptophan. L-Serine + Indoleglycerol phosphate <=> L-Tryptophan + D-Glyceraldehyde 3-phosphate + H2O (R02722, EC 4.2.1.20). Catalysed by tryptophan synthase alpha chain: halTADL_0576; tryptophan synthase beta chain: halTADL_0577.
D-Glycerate => 2-Phospho-D-glycerate. D-Glycerate + ATP <=> 2-Phospho-D-glycerate + ADP (R08572, EC 2.7.1.165). Catalysed by glycerate 2-kinase: halTADL_0171.
2-Phospho-D-glycerate <=> 3-Phospho-D-glycerate (R01518, EC 5.4.2.11, 5.4.2.12). Catalysed by 2,3-bisphosphoglycerate-independent phosphoglycerate mutase: halTADL_0337; 2,3-bisphosphoglycerate-dependent phosphoglycerate mutase: halTADL_2190.

This pathway is Glycine, serine and threonine metabolism - Halohasta litchfieldiae.
KEGG pathway hae00260
Class: Metabolism > Amino acid metabolism

Modules complete in this genome
Threonine biosynthesis, aspartate => homoserine => threonine (M00018)
Glycine cleavage system (M00621)
